Methionine biosynthesis in Ketogulonicigenium vulgare Y25

Genome GCF_000164885.1 (Alphaproteobacteria); 7 of 10 orthologous groups present.

- ThrA, Homoserine dehydrogenase (COG0460; EC 1.1.1.3): EIO_RS12140 (WP_013385195.1, 428 aa)
- MetA, Homoserine O-succinyltransferase (COG1897; EC 2.3.1.46): EIO_RS08260 (WP_013384462.1, 308 aa)
- MetC, Cystathionine gamma-synthase (COG0626; EC 2.5.1.48): EIO_RS05055 (WP_013383835.1, 392 aa)
- MetE, Methionine synthase II (cobalamin-independent) (COG0620; EC 2.1.1.14): EIO_RS11375 (WP_013385047.1, 342 aa), EIO_RS13395 (WP_013385437.1, 375 aa)
- MetH1, Methionine synthase I (cobalamin-dependent), methyltransferase domain (COG0646; EC 2.1.1.13): EIO_RS00375 (WP_014538096.1, 1242 aa)
- MetH2, Methionine synthase I, cobalamin-binding domain (COG1410; EC 2.1.1.13): EIO_RS00375 (WP_014538096.1, 1242 aa)
- MetK, S-adenosylmethionine synthetase (COG0192; EC 2.5.1.6): EIO_RS03660 (WP_013383554.1, 393 aa)
Not found in this genome: MET2 (COG2021), MET17 (COG2873), MetK2 (COG1812)
